Steroid degradation - Mesorhizobium huakuii
KEGG pathway mhua00984
Organism: Mesorhizobium huakuii (Prokaryotes > Bacteria > Alphaproteobacteria > Mesorhizobium)
Derived from the reference map by orthology, which does not show that the pathway is active here.
Class: Metabolism > Xenobiotics biodegradation and metabolism

## Reactions
* Cholesterol => Cholest-4-en-3-one. Cholesterol + Oxygen <=> Cholest-4-en-3-one + Hydrogen peroxide (R01459, EC 1.1.3.6). Catalysed by cholesterol oxidase: MCHK_3540.
* (25R)-3-Oxocholest-4-en-26-oyl-CoA <=> (25S)-3-Oxocholest-4-en-26-oyl-CoA (R13462, EC 5.1.99.4). Catalysed by alpha-methylacyl-CoA racemase: MCHK_3820.
